D-tagatose 6-phosphate degradation in Escherichia coli CFT073

Class: Carbohydrate metabolism. Proteins placed by automatic annotation (unreviewed entries).

Other members. Genes: c1176 (A0A0H2V828), c4018 (A0A0H2VBL4)
